Organism: Miscanthus lutarioriparius. Proteins placed by automatic annotation (unreviewed entries).

Sub-pathway: (S)-3-hydroxy-3-methylglutaryl-CoA from 3-isovaleryl-CoA
Step 2 of 3: methylcrotonoyl-CoA carboxylase (EC 6.4.1.4). Genes: NCGR_LOCUS29542 (A0A811PCR1), NCGR_LOCUS48757 (A0A811R5W3)
  3-methylbut-2-enoyl-CoA + hydrogencarbonate + ATP = 3-methyl-(2E)-glutaconyl-CoA + ADP + phosphate + H(+) [RHEA:13589]

Pathway: L-leucine degradation (amino-acid degradation) in Miscanthus lutarioriparius.
